Organism: Mangrovihabitans endophyticus. Proteins placed by automatic annotation (unreviewed entries).

Other members. Genes: crtB (GCM10012284_32040, A0A8J3FP05)

Pathway: phytoene biosynthesis (carotenoid biosynthesis) in Mangrovihabitans endophyticus.
